Glycolysis in Streptomyces argyrophylli

Class: Carbohydrate degradation. Proteins placed by automatic annotation (unreviewed entries).

Sub-pathway: D-glyceraldehyde 3-phosphate and glycerone phosphate from D-glucose
Step 2 of 4: glucose-6-phosphate isomerase (EC 5.3.1.9). Genes: pgi (HKX69_04905, A0A6M4PH14), pgi (HKX69_26340, A0A6M4PNW7)
  alpha-D-glucose 6-phosphate = beta-D-fructose 6-phosphate [RHEA:11816]
Step 3 of 4: diphosphate--fructose-6-phosphate 1-phosphotransferase (EC 2.7.1.90). Genes: pfp (HKX69_25335, A0A6M4PMK4)
  beta-D-fructose 6-phosphate + diphosphate = beta-D-fructose 1,6-bisphosphate + phosphate + H(+) [RHEA:13613]
Step 3 of 4: 6-phosphofructokinase (EC 2.7.1.11). Genes: pfkA (HKX69_10655, A0A6M4PG18), pfkA (HKX69_30255, A0A6M4PQ23)
  beta-D-fructose 6-phosphate + ATP = beta-D-fructose 1,6-bisphosphate + ADP + H(+) [RHEA:16109]
Step 4 of 4: fructose-bisphosphate aldolase (EC 4.1.2.13). Genes: fbaA (HKX69_16210, A0A6M4PID6)
  beta-D-fructose 1,6-bisphosphate = D-glyceraldehyde 3-phosphate + dihydroxyacetone phosphate [RHEA:14729]

Sub-pathway: D-glyceraldehyde 3-phosphate from glycerone phosphate
Step 1 of 1: triose-phosphate isomerase (EC 5.3.1.1). Genes: tpiA (HKX69_26320, A0A6M4PN26)
  D-glyceraldehyde 3-phosphate = dihydroxyacetone phosphate [RHEA:18585]

Sub-pathway: pyruvate from D-glyceraldehyde 3-phosphate
Step 2 of 5: phosphoglycerate kinase (EC 2.7.2.3). Genes: pgk (HKX69_26315, A0A6M4PPF6)
  (2R)-3-phosphoglycerate + ATP = (2R)-3-phospho-glyceroyl phosphate + ADP [RHEA:14801]
Step 3 of 5: phosphoglycerate mutase (2,3-diphosphoglycerate-dependent) (EC 5.4.2.11); phosphoglycerate mutase (2,3-diphosphoglycerate-independent) (EC 5.4.2.12). Genes: gpmA (HKX69_18840, A0A6M4PMQ0)
  (2R)-2-phosphoglycerate = (2R)-3-phosphoglycerate [RHEA:15901]
Step 4 of 5: phosphopyruvate hydratase (EC 4.2.1.11). Genes: eno (HKX69_20300, A0A6M4PLP3)
  (2R)-2-phosphoglycerate = phosphoenolpyruvate + H2O [RHEA:10164]
Step 5 of 5: pyruvate kinase (EC 2.7.1.40). Genes: pyk (HKX69_10670, A0A6M4PH49), pyk (HKX69_25900, A0A6M4PPG2)
  pyruvate + ATP = phosphoenolpyruvate + ADP + H(+) [RHEA:18157]
